Abscisic acid homeostasis

Organism: Oryza officinalis
Source: Plant Reactome R-OOF-9608520; GO: abscisic acid homeostasis (GO:1902265)

Inferred computationally, by protein orthology, from the curated rice pathway; names of forms and residue numbers follow that pathway's proteins.

Parent pathway: Hormone signaling, transport, and metabolism
Child pathways:
- Abscisic acid biosynthesis

Participating genes (sub-pathways included) (11): OfLcomp1697_c0_seq1, OfLcomp212070_c0_seq1, OfLcomp26429_c0_seq1, OfLcomp26429_c0_seq2, OfLcomp3514_c0_seq1, OfLcomp3514_c0_seq2, OfLcomp3514_c0_seq3, OfLcomp3514_c0_seq4, OfLcomp3514_c0_seq5, OfLcomp650_c0_seq4, OfLcomp7169_c0_seq1